# O-Antigen repeat unit biosynthesis - Gordonia bronchialis
KEGG pathway gbr00542
Organism: Gordonia bronchialis (Prokaryotes > Bacteria > Actinomycetota > Gordonia)
Genes are placed on KEGG's reference pathway by orthology. The organism may not use every step.
Class: Metabolism > Glycan biosynthesis and metabolism

O-antigen is a repetitive glycan polymer synthesized as the most variable part in the lipopolysaccharide (LPS) biosynthesis (map00541). Structural diversity of O-antigen repeat units results from genetic diversity as summarized here for completely sequenced Escherichia coli genomes, many of which are for pathogenic strains.

Genes
Gbro_1913: Glycosyl transferase, family 4, conserved region [K02851; EC 2.7.8.33, 2.7.8.35]
